Nucleotide Salvage Pathway in Alcanivorax jadensis T9
Subsystem of EMBL GEMs Alcanivorax jadensis T9, a genome-scale metabolic model of Alcanivorax jadensis T9. It holds 65 reactions and 41 genes.
The model file names no subsystems; reactions are grouped by the subsystem or pathway that their identifiers have in BiGG, VMH, KEGG or MetaCyc, so a group may be only a fragment of its pathway.

1. Adenine deaminase (ADD), EC 3.5.4.2
   Adenine + H+ + H2O => Hypoxanthine + Ammonium  (cytosol)

2. Hypoxanthine phosphoribosyltransferase (Hypoxanthine) (HXPRT), EC 2.4.2.8
   Hypoxanthine + 5-Phospho-alpha-D-ribose 1-diphosphate => IMP + Diphosphate  (cytosol)
   Genes: T9A_RS08775 [WP_084573445_1]

3. Adenylate kinase (ADK1), EC 2.7.4.3
   AMP + ATP <=> 2 ADP  (cytosol)
   Genes: adk [WP_035246717_1]

4. Adenylate cyclase (ADNCYC), EC 4.6.1.1
   ATP => CAMP + Diphosphate  (cytosol)
   Genes: T9A_RS08115 [WP_052042638_1] or WP_052043082.1

5. 3',5'-cyclic-nucleotide phosphodiesterase (PDE1), EC 3.1.4.53
   CAMP + H2O => AMP + H+  (cytosol)
   Genes: cpdA [WP_035250488_1]

6. Adenosine kinase (ADNK1), EC 2.7.1.74
   Adenosine + ATP => ADP + AMP + H+  (cytosol)
   Genes: T9A_RS11450 [WP_035248440_1]

7. Adenine phosphoribosyltransferase (ADPT), EC 2.4.2.8
   Adenine + 5-Phospho-alpha-D-ribose 1-diphosphate => AMP + Diphosphate  (cytosol)

8. Ap4A synthetase (AP4AS), EC 2.7.7
   2 ATP + H+ => P1,P4-Bis(5'-adenosyl) tetraphosphate + Diphosphate  (cytosol)
   Genes: lysS [WP_035247577_1]

9. Ap4A hydrolase (AP4AH), EC 3.6.1.41
   P1,P4-Bis(5'-adenosyl) tetraphosphate + H2O => 2 ADP + 2 H+  (cytosol)
   Genes: T9A_RS02540 [WP_035244894_1]

10. ATP amine hydrolysis (spontaneous) (ATPHs), EC 3.5.4.18
   ATP + H+ + H2O => ITP + Ammonium  (cytosol)
   Genes: none (spontaneous)

11. Adentylate kinase (ITP) (ADK4)
   AMP + ITP <=> ADP + IDP  (cytosol)

12. Nucleoside-triphosphatase (ITP) (NTP10), EC 3.6.1.5
   H2O + ITP => H+ + IDP + Phosphate  (cytosol)
   Genes: rsgA [WP_035245056_1]

13. Nucleoside triphosphate pyrophosphorylase (itp) (NTPP9), EC 3.6.1.8
   H2O + ITP => H+ + IMP + Diphosphate  (cytosol)
   Genes: rdgB [WP_035248640_1]

14. Cytosine deaminase (CSND), EC 3.5.4.1
   Cytosine + H+ + H2O => Ammonium + Uracil  (cytosol)
   Genes: tadA [WP_035246673_1]

15. Uracil phosphoribosyltransferase (UPPRT), EC 2.4.2.9
   5-Phospho-alpha-D-ribose 1-diphosphate + Uracil => Diphosphate + UMP  (cytosol)
   Genes: WP_084573414.1

16. UMP kinase (UMPK), EC 2.7.4.4
   ATP + UMP <=> ADP + UDP  (cytosol)
   Genes: cmk [WP_035246554_1] or WP_084573360.1

17. Cytidylate kinase (CMP) (CYTK1), EC 2.7.4.25
   ATP + CMP <=> ADP + CDP  (cytosol)
   Genes: cmk [WP_035246554_1]

18. Nucleoside-diphosphate kinase (ATP:CDP) (NDPK3), EC 2.7.4.6
   ATP + CDP <=> ADP + CTP  (cytosol)
   Genes: ndk [WP_035249095_1]

19. Nucleoside-triphosphatase (CTP) (NTP5), EC 3.6.1.5
   CTP + H2O => CDP + H+ + Phosphate  (cytosol)
   Genes: rsgA [WP_035245056_1]

20. Ribonucleoside-diphosphate reductase (CDP) (RNDR3), EC 1.17.4.1
   CDP + Reduced thioredoxin => DCDP + H2O + Oxidized thioredoxin  (cytosol)
   Genes: trxA [WP_035248300_1] or (T9A_RS12510 [WP_035248942_1] and T9A_RS12515 [WP_035248944_1])

21. Cytidylate kinase (dCMP) (CYTK2), EC 2.7.4.25
   ATP + DCMP <=> ADP + DCDP  (cytosol)
   Genes: cmk [WP_035246554_1]

22. Nucleoside-diphosphate kinase (ATP:dCDP) (NDPK7), EC 2.7.4.6
   ATP + DCDP <=> ADP + DCTP  (cytosol)
   Genes: ndk [WP_035249095_1]

23. DCTP deaminase (DCTPD), EC 3.5.4.13
   DCTP + H+ + H2O => DUTP + Ammonium  (cytosol)
   Genes: dcd [WP_035249579_1]

24. DUTP diphosphatase (DUTPDP), EC 3.6.1.23
   DUTP + H2O => DUMP + H+ + Diphosphate  (cytosol)
   Genes: dut [WP_035248696_1]

25. Thymidylate synthase (TMDS), EC 2.1.1.45
   DUMP + 5,10-Methylenetetrahydrofolate => 7,8-Dihydrofolate + DTMP  (cytosol)
   Genes: T9A_RS04100 [WP_035245297_1]

26. DTMP kinase (DTMPK), EC 2.7.4.9
   ATP + DTMP <=> ADP + DTDP  (cytosol)
   Genes: tmk [WP_035247349_1]

27. Nucleoside-diphosphate kinase (ATP:dTDP) (NDPK4), EC 2.7.4.6
   ATP + DTDP <=> ADP + DTTP  (cytosol)
   Genes: ndk [WP_035249095_1]

28. Nucleoside triphosphate pyrophosphorylase (dttp) (NTPP7), EC 3.6.1.19
   DTTP + H2O => DTMP + H+ + Diphosphate  (cytosol)
   Genes: mazG [WP_035246826_1]

29. Nucleoside-diphosphate kinase (ATP:dUDP) (NDPK6), EC 2.7.4.6
   ATP + DUDP <=> ADP + DUTP  (cytosol)
   Genes: ndk [WP_035249095_1]

30. Nucleoside triphosphate pyrophosphorylase (dctp) (NTPP3), EC 3.6.1.65
   DCTP + H2O => DCMP + H+ + Diphosphate  (cytosol)
   Genes: mazG [WP_035246826_1]

31. 5'-nucleotidase (dCMP) (NTD3), EC 3.1.3.89
   DCMP + H2O => Deoxycytidine + Phosphate  (cytosol)

32. Deoxycytidine deaminase (DCYTD), EC 3.5.4.5
   Deoxycytidine + H+ + H2O => Deoxyuridine + Ammonium  (cytosol)

33. Deoxyuridine kinase (ATP:Deoxyuridine) (DURIK1), EC 2.7.1.21
   ATP + Deoxyuridine => ADP + DUMP + H+  (cytosol)

34. Nucleoside triphosphate pyrophosphorylase (ctp) (NTPP4), EC 3.6.1.8
   CTP + H2O => CMP + H+ + Diphosphate  (cytosol)
   Genes: mazG [WP_035246826_1]

35. Ribonucleoside triphosphate reductase  CTP (RNTR3), EC 1.17.4.2
   CTP + Reduced thioredoxin => DCTP + H2O + Oxidized thioredoxin  (cytosol)
   Genes: T9A_RS15400 [WP_035250179_1]

36. Diguanylate cyclase (DGUNC)
   2 GTP => 2 Diphosphate + Cyclic diguanosine monophosphate  (cytosol)
   Genes: WP_035244837.1 or WP_035244939.1 or T9A_RS03020 [WP_035244974_1] or T9A_RS08160 [WP_035246833_1] or T9A_RS10175 [WP_035248007_1] or T9A_RS10180 [WP_035248009_1] or WP_035248333.1 or T9A_RS12480 [WP_035248933_1] or T9A_RS13385 [WP_035249358_1] or WP_084573392.1 or WP_084573521.1

37. GTP amine hydrolysis (spontaneous) (GTPHs)
   GTP + H+ + H2O => Ammonium + XTP  (cytosol)
   Genes: none (spontaneous)

38. Nucleoside triphosphate pyrophosphorylase (xtp) (NTPP11), EC 3.6.1.66
   H2O + XTP => H+ + Diphosphate + Xanthosine 5'-phosphate  (cytosol)
   Genes: rdgB [WP_035248640_1]

39. Guanylate cyclase (GUACYC), EC 4.6.1.2
   GTP => 3',5'-Cyclic GMP + Diphosphate  (cytosol)
   Genes: T9A_RS08115 [WP_052042638_1]

40. 3',5'-cyclic-nucleotide phosphodiesterase (PDE4), EC 3.1.4.35
   3',5'-Cyclic GMP + H2O => GMP + H+  (cytosol)
   Genes: cpdA [WP_035250488_1]

41. Guanylate kinase (GMP:ATP) (GK1), EC 2.7.4.8
   ATP + GMP <=> ADP + GDP  (cytosol)
   Genes: gmk [WP_035249867_1]

42. Guanine deaminase (GUAD), EC 3.5.4.3
   Guanine + H+ + H2O => Ammonium + Xanthine  (cytosol)
   Genes: T9A_RS04515 [WP_035245419_1]

43. Xanthine phosphoribosyltransferase (XPPT), EC 2.4.2.8
   5-Phospho-alpha-D-ribose 1-diphosphate + Xanthine => Diphosphate + Xanthosine 5'-phosphate  (cytosol)

44. Guanine phosphoribosyltransferase (GUAPRT), EC 2.4.2.8
   Guanine + 5-Phospho-alpha-D-ribose 1-diphosphate => GMP + Diphosphate  (cytosol)
   Genes: T9A_RS08775 [WP_084573445_1]

45. Linear diguanylate phosphodiesterase (LDGUNPD)
   H2O + 5-Phosphoguanylyl(3->5)guanosine => 2 GMP + H+  (cytosol)

46. Nucleoside-diphosphate kinase (ATP:GDP) (NDPK1), EC 2.7.4.6
   ATP + GDP <=> ADP + GTP  (cytosol)
   Genes: ndk [WP_035249095_1]

47. Nucleoside-diphosphate kinase (ATP:UDP) (NDPK2), EC 2.7.4.6
   ATP + UDP <=> ADP + UTP  (cytosol)
   Genes: ndk [WP_035249095_1]

48. Nucleoside triphosphate pyrophosphorylase (utp) (NTPP8), EC 3.6.1.8
   H2O + UTP => H+ + Diphosphate + UMP  (cytosol)
   Genes: mazG [WP_035246826_1]

49. Ribonucleoside triphosphate reductase  UTP (RNTR4), EC 1.17.4.2
   Reduced thioredoxin + UTP => DUTP + H2O + Oxidized thioredoxin  (cytosol)
   Genes: T9A_RS15400 [WP_035250179_1]

50. Nicotinate-nucleotide adenylyltransferase (NNATr), EC 2.7.7.18
   ATP + H+ + Nicotinate D-ribonucleotide <=> Deamino-NAD+ + Diphosphate  (cytosol)
   Genes: nadD [WP_035250107_1]

51. Nucleoside-triphosphatase (GTP) (NTP3), EC 3.6.5.6
   GTP + H2O => GDP + H+ + Phosphate  (cytosol)
   Genes: rsgA [WP_035245056_1]

52. Nucleoside triphosphate pyrophosphorylase (gtp) (NTPP2), EC 3.6.1.8
   GTP + H2O => GMP + H+ + Diphosphate  (cytosol)
   Genes: mazG [WP_035246826_1] or T9A_RS13280 [WP_035249303_1]

53. Nucleoside triphosphate pyrophosphorylase (atp) (NTPP6), EC 3.6.1.8
   ATP + H2O => AMP + H+ + Diphosphate  (cytosol)
   Genes: mazG [WP_035246826_1]

54. Ribonucleoside-diphosphate reductase (ADP) (RNDR1), EC 1.17.4.1
   ADP + Reduced thioredoxin => DADP + H2O + Oxidized thioredoxin  (cytosol)
   Genes: trxA [WP_035248300_1] or (T9A_RS12510 [WP_035248942_1] and T9A_RS12515 [WP_035248944_1])

55. Deoxyadenylate kinase (DADK), EC 2.7.4.3
   ATP + DAMP <=> ADP + DADP  (cytosol)
   Genes: T9A_RS02550 [WP_035244896_1] or adk [WP_035246717_1]

56. Nucleoside-diphosphate kinase (ATP:dADP) (NDPK8), EC 2.7.4.6
   ATP + DADP <=> ADP + DATP  (cytosol)
   Genes: ndk [WP_035249095_1]

57. Nucleoside triphosphate pyrophosphorylase (datp) (NTPP5), EC 3.6.1.19
   DATP + H2O => DAMP + H+ + Diphosphate  (cytosol)
   Genes: mazG [WP_035246826_1]

58. Ribonucleoside-diphosphate reductase (GDP) (RNDR2), EC 1.17.4.1
   GDP + Reduced thioredoxin => DGDP + H2O + Oxidized thioredoxin  (cytosol)
   Genes: trxA [WP_035248300_1] or (T9A_RS12510 [WP_035248942_1] and T9A_RS12515 [WP_035248944_1])

59. Deoxyguanylate kinase (dGMP:ATP) (DGK1), EC 2.7.4.8
   ATP + DGMP <=> ADP + DGDP  (cytosol)
   Genes: gmk [WP_035249867_1]

60. Nucleoside-diphosphate kinase (ATP:dGDP) (NDPK5), EC 2.7.4.6
   ATP + DGDP <=> ADP + DGTP  (cytosol)
   Genes: ndk [WP_035249095_1]

61. Nucleoside triphosphate pyrophosphorylase (dgtp) (NTPP1), EC 3.6.1.19
   DGTP + H2O => DGMP + H+ + Diphosphate  (cytosol)
   Genes: mazG [WP_035246826_1] or T9A_RS13280 [WP_035249303_1]

62. Nucleoside triphosphate tripolyhydrolase (NTPTP1), EC 3.1.5.1
   DGTP + H2O => Deoxyguanosine + Inorganic triphosphate  (cytosol)
   Genes: T9A_RS06050 [WP_035246007_1]

63. Ribonucleoside-diphosphate reductase (UDP) (RNDR4), EC 1.17.4.1
   Reduced thioredoxin + UDP => DUDP + H2O + Oxidized thioredoxin  (cytosol)
   Genes: trxA [WP_035248300_1] or (T9A_RS12510 [WP_035248942_1] and T9A_RS12515 [WP_035248944_1])

64. Ribonucleoside triphosphate reductase  ATP (RNTR1), EC 1.17.4.2
   ATP + Reduced thioredoxin => DATP + H2O + Oxidized thioredoxin  (cytosol)
   Genes: T9A_RS15400 [WP_035250179_1]

65. Ribonucleoside triphosphate reductase  GTP (RNTR2), EC 1.17.4.2
   GTP + Reduced thioredoxin => DGTP + H2O + Oxidized thioredoxin  (cytosol)
   Genes: T9A_RS15400 [WP_035250179_1]

Genes: adk, T9A_RS08115, WP_052043082.1, T9A_RS11450, T9A_RS02540, lysS, tadA, cmk, T9A_RS02550, dcd, gmk, WP_035244837.1, WP_035244939.1, T9A_RS03020, T9A_RS08160, T9A_RS10175, T9A_RS10180, WP_035248333.1, T9A_RS12480, T9A_RS13385, WP_084573392.1, WP_084573521.1, tmk, dut, T9A_RS04515, T9A_RS08775, ndk, nadD, rsgA, mazG, T9A_RS13280, rdgB, T9A_RS06050, cpdA, trxA, T9A_RS12510, T9A_RS12515, T9A_RS15400, T9A_RS04100, WP_084573360.1, WP_084573414.1